Organism: Triticum dicoccoides
Source: MapMan bin assignment (PLAZA 5.0)

Component b (1):
- TRIDC4BG059860

Component c1 (4):
LOC119270285 LOC119278391 LOC119328163 LOC119336235

Peptidase component MPP heterodimer (12):
- LOC119267211 (mitochondrial-processing peptidase subunit alpha-like)
- LOC119268663 (probable mitochondrial-processing peptidase subunit beta, mitochondrial)
- LOC119270666 (mitochondrial-processing peptidase subunit alpha-like)
- LOC119291227 (probable mitochondrial-processing peptidase subunit beta, mitochondrial)
- TRIDC1AG050770
- TRIDC1BG057560
- TRIDC3AG041220
- TRIDC3BG017830
- TRIDC3BG041900
- TRIDC3BG046470
- TRIDC3BG084290
- TRIDC4AG007740

Rieske iron-sulphur component UCR1 (4):
LOC119316914, LOC119326404, LOC119355017, TRIDC2BG044780

Component QCR6 (5):
LOC119324679, LOC119302378, LOC119308209, LOC119295415, TRIDC4AG033260

Component QCR7 (2):
- TRIDC5BG070440
- TRIDC5AG065500

Component QCR8 (3):
- LOC119323296 (cytochrome b-c1 complex subunit 8-like)
- LOC119337873 (cytochrome b-c1 complex subunit 8-like)
- TRIDC4BG061270

Component QCR9 (2):
- LOC119342544 (cytochrome b-c1 complex subunit 9-like)
- TRIDC1AG037540

Component QCR10 (2):
LOC119353279, TRIDC2BG015350

MapMan bin: Cellular respiration > oxidative phosphorylation > cytochrome c reductase complex
Identifier: 2.4.3
Parent bin: Cellular respiration > oxidative phosphorylation
Child terms with annotated genes: Cellular respiration > oxidative phosphorylation > cytochrome c reductase complex > component cytochrome b (1); Cellular respiration > oxidative phosphorylation > cytochrome c reductase complex > component cytochrome c1 (4); Cellular respiration > oxidative phosphorylation > cytochrome c reductase complex > peptidase component MPP heterodimer (12); Cellular respiration > oxidative phosphorylation > cytochrome c reductase complex > Rieske iron-sulphur component UCR1 (4); Cellular respiration > oxidative phosphorylation > cytochrome c reductase complex > component QCR6 (5); Cellular respiration > oxidative phosphorylation > cytochrome c reductase complex > component QCR7 (2); Cellular respiration > oxidative phosphorylation > cytochrome c reductase complex > component QCR8 (3); Cellular respiration > oxidative phosphorylation > cytochrome c reductase complex > component QCR9 (2); Cellular respiration > oxidative phosphorylation > cytochrome c reductase complex > component QCR10 (2)
